A KEGG organism pathway
Organism: Agromyces archimandritae (Prokaryotes > Bacteria > Actinomycetota > Agromyces)
The steps and any description are KEGG's general ones. This genome's genes are matched to them by orthology.

## Reactions
  Dolichyl phosphate D-mannose + [Protein]-L-serine => (Man)1 (Ser/Thr)1. Dolichyl phosphate D-mannose + [Protein]-L-serine <=> Dolichyl phosphate + G13027 (R07620, EC 2.4.1.109). Catalysed by dolichyl-phosphate-mannose-protein mannosyltransferase: G127AT_12435.

This pathway is Mannose type O-glycan biosynthesis - Agromyces archimandritae.
KEGG pathway aarc00515
Class: Metabolism > Glycan biosynthesis and metabolism

Biosynthesis of mammalian O-mannosyl glycans is initiated by the transfer of mannose from mannose-P-Dol to serine or threonine residue, followed by extensions with N-acetylglucosamine (GlcNAc) and galactose (Gal) to generate core M1, M2 and M3 glycans. Core M1 and M2 glycans can then be further attached by fucose residues, sialic acid terminals and sulfatded glucuroinc acid terminals. Core M3 glycan is involved in the synthesis of alpha-dystroglycan, a heavily glycosylated protein found in muscle and brain tissues. Core M3 glycan contains a tandem repeat of ribitol 5-phosphate (Rbo5P) and -alpha3-GlcA-beta3-Xyl- repeating structures. Defects of genes encoding core glycans and modified core M3 glycans are associated with various congenital diseases, such as muscular dystrophies caused by reduced O-mannosylation of alpha-dystroglycan in skeletal muscles.
